Organism: Trifolium pratense
Source: MapMan bin assignment (PLAZA 5.0)

Genes assigned to this bin (1):
- TPR.G7973

MapMan bin: Amino acid metabolism > biosynthesis > aspartate family > aspartate-derived amino acids > methionine > salvage pathway > trifunctional methylthioribulose-1-phosphate dehydratase/enolase/phosphatase (DEP)
Identifier: 4.1.2.2.6.4.4
Parent bin: Amino acid metabolism > biosynthesis > aspartate family > aspartate-derived amino acids > methionine > salvage pathway
